Molybdopterin biosynthesis in Neopipo cinnamomea

Class: Cofactor biosynthesis. Proteins placed by automatic annotation (unreviewed entries).

Other members. Genes: Mocs1_0 (NEOCIN_R04096, A0A7K4RBF8)
